Protoheme biosynthesis in Brucella microti CCM 4915

Class: Porphyrin-containing compound metabolism. Proteins placed by automatic annotation (unreviewed entries).

Sub-pathway: protoheme from protoporphyrin-IX
Step 1 of 1: protoporphyrin ferrochelatase (EC 4.98.1.1); coproporphyrin ferrochelatase (EC 4.99.1.9). Genes: hemH (BMI_II78, C7LGT1)
  heme b + 2 H(+) = protoporphyrin IX + Fe(2+) [RHEA:22584]
  Fe-coproporphyrin III + 2 H(+) = coproporphyrin III + Fe(2+) [RHEA:49572]
